A KEGG organism pathway
Organism: Montipora foliosa (Eukaryotes > Animals > other Eumetazoa > Cnidarians)
Projected from a reference pathway through KEGG orthologs, so not all of it need apply to this organism.
Only part of this genome's gene assignments is listed here.

## Genes
137973792: LOW QUALITY PROTEIN: phospholipid-transporting ATPase ABCA1-like [K05641]
137993149: ATP-binding cassette sub-family A member 2-like [K05642]
137969432: phospholipid-transporting ATPase ABCA3-like [K05643]
137970484: phospholipid-transporting ATPase ABCA3-like [K05643]
137970270: cholesterol transporter ABCA5-like isoform X1 [K05648]
138004195: mitochondrial potassium channel ATP-binding subunit-like [K05655]
137993438: ABC-type oligopeptide transporter ABCB9-like [K05656]
137978689: ATP-binding cassette sub-family B member 10, mitochondrial-like [K05657]
138000017: ATP-dependent translocase ABCB1-like [K05658; EC 7.6.2.2]
138013136: ATP-binding cassette sub-family B member 6-like [K05661]
137996400: iron-sulfur clusters transporter ABCB7, mitochondrial-like [K05662]
137982179: multidrug resistance-associated protein 1-like [K05665; EC 7.6.2.3]
137982205: multidrug resistance-associated protein 1-like [K05665; EC 7.6.2.3]
137982462: multidrug resistance-associated protein 1-like [K05665; EC 7.6.2.3]
137982748: multidrug resistance-associated protein 1-like [K05665; EC 7.6.2.3]
137982927: multidrug resistance-associated protein 1-like [K05665; EC 7.6.2.3]
137995009: ATP-binding cassette sub-family C member 4-like [K05668]
137970215: ATP-binding cassette sub-family C member 4-like [K05673]
137970911: ATP-binding cassette sub-family C member 4-like [K05673]
137971100: ATP-binding cassette sub-family C member 4-like [K05673]
137971180: ATP-binding cassette sub-family C member 4-like [K05673]
137971256: ATP-binding cassette sub-family C member 4-like isoform X1 [K05673]
137971564: ATP-binding cassette subfamily C member 4-like [K05673]
137975113: ATP-binding cassette sub-family C member 4-like [K05673]
137979494: ATP-binding cassette sub-family C member 4-like [K05673]
137995008: ATP-binding cassette sub-family C member 4-like [K05673]
137997318: ATP-binding cassette sub-family C member 4-like [K05673]
137999114: ATP-binding cassette sub-family C member 4-like [K05673]
137999955: ATP-binding cassette sub-family C member 4-like isoform X1 [K05673]
138002853: ATP-binding cassette sub-family C member 4-like [K05673]
138003382: ATP-binding cassette sub-family C member 4-like [K05673]
138003383: ATP-binding cassette sub-family C member 4-like [K05673]
138003643: ATP-binding cassette sub-family C member 4-like [K05673]
138003655: ATP-binding cassette sub-family C member 4-like isoform X1 [K05673]
138004945: ATP-binding cassette sub-family C member 4-like [K05673]
138007000: ATP-binding cassette sub-family C member 4-like isoform X1 [K05673]
137980010: ATP-binding cassette sub-family C member 10-like [K05674]
138006850: ATP-binding cassette sub-family D member 2-like [K05676; EC 7.6.2.4]
137973248: ATP-binding cassette sub-family D member 3-like [K05677; EC 7.6.2.4]
137979486: lysosomal cobalamin transporter ABCD4-like isoform X1 [K05678; EC 7.6.2.8]
137982480: ATP-binding cassette sub-family G member 4-like [K05680]
137982782: ATP-binding cassette sub-family G member 4-like [K05680]
137984704: broad substrate specificity ATP-binding cassette transporter ABCG2-like [K05681]
137988788: broad substrate specificity ATP-binding cassette transporter ABCG2-like [K05681]
137989364: broad substrate specificity ATP-binding cassette transporter ABCG2-like [K05681]
137989468: broad substrate specificity ATP-binding cassette transporter ABCG2-like [K05681]
137989565: broad substrate specificity ATP-binding cassette transporter ABCG2-like isoform X1 [K05681]
137989576: broad substrate specificity ATP-binding cassette transporter ABCG2-like [K05681]
137989717: broad substrate specificity ATP-binding cassette transporter ABCG2-like [K05681]
137990020: broad substrate specificity ATP-binding cassette transporter ABCG2-like [K05681]
137997425: uncharacterized protein [K05681]
138003086: broad substrate specificity ATP-binding cassette transporter ABCG2-like [K05681]
138004117: broad substrate specificity ATP-binding cassette transporter ABCG2-like [K05681]

The pathway described above: ABC transporters - Montipora foliosa
KEGG pathway mfoo02010
Class: Environmental Information Processing > Membrane transport

The ATP-binding cassette (ABC) transporters form one of the largest known protein families, and are widespread in bacteria, archaea, and eukaryotes. They couple ATP hydrolysis to active transport of a wide variety of substrates such as ions, sugars, lipids, sterols, peptides, proteins, and drugs. The structure of a prokaryotic ABC transporter usually consists of three components; typically two integral membrane proteins each having six transmembrane segments, two peripheral proteins that bind and hydrolyze ATP, and a periplasmic (or lipoprotein) substrate-binding protein. Many of the genes for the three components form operons as in fact observed in many bacterial and archaeal genomes. On the other hand, in a typical eukaryotic ABC transporter, the membrane spanning protein and the ATP-binding protein are fused, forming a multi-domain protein with the membrane-spanning domain (MSD) and the nucleotide-binding domain (NBD).
